Organism: Hymenobacter jejuensis. Proteins placed by automatic annotation (unreviewed entries).

Sub-pathway: protoheme from protoporphyrin-IX
Step 1 of 1: protoporphyrin ferrochelatase (EC 4.98.1.1); coproporphyrin ferrochelatase (EC 4.99.1.9). Genes: hemH (FHG12_06190, A0A5B7ZXK4)
  heme b + 2 H(+) = protoporphyrin IX + Fe(2+) [RHEA:22584]
  Fe-coproporphyrin III + 2 H(+) = coproporphyrin III + Fe(2+) [RHEA:49572]

Not placed at a step:
Member: coproporphyrinogen III oxidase (coproporphyrin-forming) (EC 1.3.3.15). Genes: hemG (FHG12_14650, A0A5B8A3K8)
  coproporphyrinogen III + 3 O2 = coproporphyrin III + 3 H2O2 [RHEA:43436]

Pathway: protoheme biosynthesis (porphyrin-containing compound metabolism) in Hymenobacter jejuensis.
